AGORA2 Acidaminococcus sp HPA0509: Transport, periplasmatic (part 2 of 2)
Organism: Acidaminococcus sp HPA0509
258 reactions.

reaction | equation | compartment | EC | gene rule | PMID
Inosine diffusion extracellular to periplasm | Inosine [extracellular space] <-> Inosine [periplasm] | several | - | - | -
inosine transport in via proton symport, irreversible, periplasmatic | H+ [periplasm] + Inosine [periplasm] -> H+ [cytosol] + Inosine [cytosol] | several | - | - | -
Isethionic acid diffusion extracellular to periplasm | Isethionic acid [extracellular space] <-> Isethionic acid [periplasm] | several | - | - | -
isethionate transport via ABC system, periplasmatic | ATP [cytosol] + H2O [cytosol] + Isethionic acid [periplasm] -> ADP [cytosol] + H+ [cytosol] + Isethionic acid [cytosol] + phosphate [cytosol] | several | - | - | -
potassium diffusion extracellular to periplasm | potassium [extracellular space] <-> potassium [periplasm] | several | - | - | -
potassium transport via uniport reversible (facilitated diffusion), periplasmatic | potassium [periplasm] <-> potassium [cytosol] | several | - | - | -
potassium proton antiporter irreversible, periplasmatic | H+ [periplasm] + potassium [cytosol] -> H+ [cytosol] + potassium [periplasm] | several | - | - | -
D-lactate diffusion extracellular to periplasm | D-lactate [extracellular space] <-> D-lactate [periplasm] | several | - | - | -
D-Lactate Transport via Proton Symport, periplasmatic | H+ [periplasm] + D-lactate [periplasm] <-> H+ [cytosol] + D-lactate [cytosol] | several | - | - | -
L-lactate diffusion extracellular to periplasm | L-lactate [extracellular space] <-> L-lactate [periplasm] | several | - | - | -
L-lactate reversible transport via proton symport irreversible, periplasmatic | H+ [periplasm] + L-lactate [periplasm] -> H+ [cytosol] + L-lactate [cytosol] | several | - | - | -
L-cysteate(1-) diffusion extracellular to periplasm | L-cysteate(1-) [extracellular space] <-> L-cysteate(1-) [periplasm] | several | - | - | -
L-cysteate transport via ABC system, periplasmatic | L-cysteate(1-) [periplasm] + ATP [cytosol] + H2O [cytosol] -> L-cysteate(1-) [cytosol] + ADP [cytosol] + H+ [cytosol] + phosphate [cytosol] | several | - | - | -
L-leucine diffusion extracellular to periplasm | L-leucine [extracellular space] <-> L-leucine [periplasm] | several | - | - | -
L-leucine transport via ABC system, periplasmatic | ATP [cytosol] + H2O [cytosol] + L-leucine [periplasm] -> ADP [cytosol] + H+ [cytosol] + L-leucine [cytosol] + phosphate [cytosol] | several | - | - | -
L-leucine reversible transport via proton symport, periplasmatic | H+ [periplasm] + L-leucine [periplasm] <-> H+ [cytosol] + L-leucine [cytosol] | several | - | - | -
Maltose diffusion extracellular to periplasm | Maltose [extracellular space] <-> Maltose [periplasm] | several | - | - | -
maltose transport via PEP:Pyr PTS, periplasmatic | Maltose [periplasm] + Phosphoenolpyruvate [cytosol] -> Maltose 6-phosphate [cytosol] + Pyruvate [cytosol] | several | - | - | -
D-Mannose diffusion extracellular to periplasm | D-Mannose [extracellular space] <-> D-Mannose [periplasm] | several | - | - | -
D-mannose transport via PEP:Pyr PTS, periplasmatic | D-Mannose [periplasm] + Phosphoenolpyruvate [cytosol] -> D-Mannose 6-phosphate [cytosol] + Pyruvate [cytosol] | several | - | - | -
L-methionine-R-sulfoxide diffusion extracellular to periplasm | L-methionine-R-sulfoxide [extracellular space] <-> L-methionine-R-sulfoxide [periplasm] | several | - | - | -
L-methionine R-oxide transport via ABC system, periplasmatic | ATP [cytosol] + H2O [cytosol] + L-methionine-R-sulfoxide [periplasm] -> ADP [cytosol] + H+ [cytosol] + L-methionine-R-sulfoxide [cytosol] + phosphate [cytosol] | several | - | - | -
L-Methionine Sulfoxide diffusion extracellular to periplasm | L-Methionine Sulfoxide [extracellular space] <-> L-Methionine Sulfoxide [periplasm] | several | - | - | -
L-methionine S-oxide transport via ABC system, periplasmatic | ATP [cytosol] + H2O [cytosol] + L-Methionine Sulfoxide [periplasm] -> ADP [cytosol] + H+ [cytosol] + L-Methionine Sulfoxide [cytosol] + phosphate [cytosol] | several | - | - | -
D-Methionine diffusion extracellular to periplasm | D-Methionine [extracellular space] <-> D-Methionine [periplasm] | several | - | - | -
D-methionine transport via ABC system, periplasmatic | ATP [cytosol] + H2O [cytosol] + D-Methionine [periplasm] -> ADP [cytosol] + H+ [cytosol] + D-Methionine [cytosol] + phosphate [cytosol] | several | - | - | -
L-methionine diffusion extracellular to periplasm | L-methionine [extracellular space] <-> L-methionine [periplasm] | several | - | - | -
L-methionine transport via ABC system, periplasmatic | ATP [cytosol] + H2O [cytosol] + L-methionine [periplasm] -> ADP [cytosol] + H+ [cytosol] + L-methionine [cytosol] + phosphate [cytosol] | several | - | - | -
magnesium diffusion extracellular to periplasm | magnesium [extracellular space] <-> magnesium [periplasm] | several | - | - | -
magnesium transport via ABC system, periplasmatic | ATP [cytosol] + H2O [cytosol] + magnesium [periplasm] -> ADP [cytosol] + H+ [cytosol] + magnesium [cytosol] + phosphate [cytosol] | several | - | - | -
Menaquinone Secretion/ Uptake (Menaquinone 8), periplasmatic | Menaquinone 8 [cytosol] <-> Menaquinone 8 [periplasm] | several | - | - | -
Menaquinone 8 diffusion extracellular to periplasm | Menaquinone 8 [extracellular space] <-> Menaquinone 8 [periplasm] | several | - | - | -
Mn2+ diffusion extracellular to periplasm | Mn2+ [extracellular space] <-> Mn2+ [periplasm] | several | - | - | -
manganese transport in via proton symport, periplasmatic | H+ [periplasm] + Mn2+ [periplasm] -> H+ [cytosol] + Mn2+ [cytosol] | several | - | - | -
D-Mannitol diffusion extracellular to periplasm | D-Mannitol [extracellular space] <-> D-Mannitol [periplasm] | several | - | - | -
mannitol transport via PEP:Pyr PTS, periplasmatic | D-Mannitol [periplasm] + Phosphoenolpyruvate [cytosol] -> D-Mannitol 1-phosphate [cytosol] + Pyruvate [cytosol] | several | - | - | -
3-(n-Morpholino)Propanesulfonic Acid diffusion extracellular to periplasm | 3-(n-Morpholino)Propanesulfonic Acid [extracellular space] <-> 3-(n-Morpholino)Propanesulfonic Acid [periplasm] | several | - | - | -
MOPS transport via ABC system, periplasmatic | ATP [cytosol] + H2O [cytosol] + 3-(n-Morpholino)Propanesulfonic Acid [periplasm] -> ADP [cytosol] + H+ [cytosol] + 3-(n-Morpholino)Propanesulfonic Acid [cytosol] + phosphate [cytosol] | several | - | - | -
Menaquinone 7 diffusion extracellular to periplasm | Menaquinone 7 [extracellular space] <-> Menaquinone 7 [periplasm] | several | - | - | -
Menaquinone secretion (menaquinone 7), periplasmatic | Menaquinone 7 [periplasm] -> Menaquinone 7 [cytosol] | several | - | - | -
methanesulfonate diffusion extracellular to periplasm | methanesulfonate [extracellular space] <-> methanesulfonate [periplasm] | several | - | - | -
methanesulfonate transport via ABC system (periplasm), periplasmatic | ATP [cytosol] + H2O [cytosol] + methanesulfonate [periplasm] -> ADP [cytosol] + H+ [cytosol] + methanesulfonate [cytosol] + phosphate [cytosol] | several | - | - | -
Sodium diffusion extracellular to periplasm | Sodium [extracellular space] <-> Sodium [periplasm] | several | - | - | -
Sodium Proton Antiporter (H:Na Is 1:1), periplasmatic | H+ [periplasm] + Sodium [cytosol] <-> H+ [cytosol] + Sodium [periplasm] | several | - | - | -
Nitrosochloramphenicol diffusion extracellular to periplasm | Nitrosochloramphenicol [extracellular space] <-> Nitrosochloramphenicol [periplasm] | several | - | - | -
Nitrosochloramphenicol transport, reversible, hypothetical reaction, periplasmatic | Nitrosochloramphenicol [periplasm] <-> Nitrosochloramphenicol [cytosol] | several | - | - | -
Transport of Ammonium ion, periplasmatic | Ammonium [periplasm] <-> Ammonium [cytosol] | several | - | - | -
Ammonium diffusion extracellular to periplasm | Ammonium [extracellular space] <-> Ammonium [periplasm] | several | - | - | -
Nitrate diffusion extracellular to periplasm | Nitrate [extracellular space] <-> Nitrate [periplasm] | several | - | - | -
nitrate transport via ABC system, periplasmatic | ATP [cytosol] + H2O [cytosol] + Nitrate [periplasm] -> ADP [cytosol] + H+ [cytosol] + Nitrate [cytosol] + phosphate [cytosol] | several | 3.6.3.26 | - | -
Nitrazepam, Benzalin, Neozepam diffusion extracellular to periplasm | Nitrazepam, Benzalin, Neozepam [extracellular space] <-> Nitrazepam, Benzalin, Neozepam [periplasm] | several | - | - | -
Nitrazepam transport, reversible, hypothetical reaction, periplasmatic | Nitrazepam, Benzalin, Neozepam [periplasm] <-> Nitrazepam, Benzalin, Neozepam [cytosol] | several | - | - | -
O2 transport in via diffusion, periplasmatic | O2 [periplasm] -> O2 [cytosol] | several | - | - | -
O2 diffusion extracellular to periplasm | O2 [extracellular space] <-> O2 [periplasm] | several | - | - | -
octadecanoate (n-C18:0) diffusion extracellular to periplasm | octadecanoate (n-C18:0) [extracellular space] <-> octadecanoate (n-C18:0) [periplasm] | several | - | - | -
Octadecanoate transport via proton symport, periplasmatic | H+ [periplasm] + octadecanoate (n-C18:0) [periplasm] -> H+ [cytosol] + octadecanoate (n-C18:0) [cytosol] | several | - | - | -
Orotate Transporter, periplasmatic | H+ [periplasm] + Orotate [periplasm] -> H+ [cytosol] + Orotate [cytosol] | several | - | - | -
Lead diffusion extracellular to periplasm | Lead [extracellular space] <-> Lead [periplasm] | several | - | - | -
Lead (Pb+2) ABC transporter, periplasmatic | ATP [cytosol] + H2O [cytosol] + Lead [cytosol] -> ADP [cytosol] + H+ [cytosol] + Lead [periplasm] + phosphate [cytosol] | several | - | - | -
Protoheme diffusion extracellular to periplasm | Protoheme [extracellular space] <-> Protoheme [periplasm] | several | - | - | -
Heme transport via ABC system, periplasmatic | ATP [cytosol] + H2O [cytosol] + Protoheme [periplasm] -> ADP [cytosol] + H+ [cytosol] + Protoheme [cytosol] + phosphate [cytosol] | several | - | - | -
L-phenylalanine diffusion extracellular to periplasm | L-phenylalanine [extracellular space] <-> L-phenylalanine [periplasm] | several | - | - | -
L-phenylalanine reversible transport via proton symport, periplasmatic | H+ [periplasm] + L-phenylalanine [periplasm] <-> H+ [cytosol] + L-phenylalanine [cytosol] | several | - | - | -
phosphate transport via ABC system, periplasmatic | ATP [cytosol] + H2O [cytosol] + phosphate [periplasm] -> ADP [cytosol] + H+ [cytosol] + 2 phosphate [cytosol] | several | - | - | -
PIt7ir, periplasmatic | 3 Sodium [periplasm] + phosphate [periplasm] -> 3 Sodium [cytosol] + phosphate [cytosol] | several | - | - | -
hydrogenphosphate diffusion extracellular to periplasm | phosphate [extracellular space] <-> phosphate [periplasm] | several | - | - | -
(R)-Pantothenate diffusion extracellular to periplasm | (R)-Pantothenate [extracellular space] <-> (R)-Pantothenate [periplasm] | several | - | - | -
Pantothenate transport via ECF transporter, periplasmatic | ATP [cytosol] + H2O [cytosol] + (R)-Pantothenate [periplasm] -> ADP [cytosol] + H+ [cytosol] + phosphate [cytosol] + (R)-Pantothenate [cytosol] | several | - | - | -
L-proline diffusion extracellular to periplasm | L-proline [extracellular space] <-> L-proline [periplasm] | several | - | - | -
L-proline transport via ABC system, periplasmatic | ATP [cytosol] + H2O [cytosol] + L-proline [periplasm] -> ADP [cytosol] + H+ [cytosol] + phosphate [cytosol] + L-proline [cytosol] | several | - | - | -
proline transporter, periplasmatic | Sodium [periplasm] + L-proline [periplasm] <-> Sodium [cytosol] + L-proline [cytosol] | several | - | - | -
Putrescine diffusion extracellular to periplasm | Putrescine [extracellular space] <-> Putrescine [periplasm] | several | - | - | -
Putrescine-ABC transport, periplasmatic | ATP [cytosol] + H2O [cytosol] + Putrescine [periplasm] -> ADP [cytosol] + H+ [cytosol] + phosphate [cytosol] + Putrescine [cytosol] | several | 3.6.3.31 | - | -
Pyridoxamine diffusion extracellular to periplasm | Pyridoxamine [extracellular space] <-> Pyridoxamine [periplasm] | several | - | - | -
Pyridoxamine transport via ECF transporter, periplasmatic | ATP [cytosol] + H2O [cytosol] + Pyridoxamine [periplasm] -> ADP [cytosol] + H+ [cytosol] + phosphate [cytosol] + Pyridoxamine [cytosol] | several | - | - | -
Pyridoxine diffusion extracellular to periplasm | Pyridoxine [extracellular space] <-> Pyridoxine [periplasm] | several | - | - | -
Pyridoxine transport via ECF transporter, periplasmatic | ATP [cytosol] + H2O [cytosol] + Pyridoxine [periplasm] -> ADP [cytosol] + H+ [cytosol] + phosphate [cytosol] + Pyridoxine [cytosol] | several | - | - | -
Pyridoxal diffusion extracellular to periplasm | Pyridoxal [extracellular space] <-> Pyridoxal [periplasm] | several | - | - | -
Pyridoxal transport via ECF transporter, periplasmatic | ATP [cytosol] + H2O [cytosol] + Pyridoxal [periplasm] -> ADP [cytosol] + H+ [cytosol] + phosphate [cytosol] + Pyridoxal [cytosol] | several | - | - | -
pyruvate diffusion extracellular to periplasm | Pyruvate [extracellular space] <-> Pyruvate [periplasm] | several | - | - | -
R406 diffusion extracellular to periplasm | R406 [extracellular space] <-> R406 [periplasm] | several | - | - | -
R788 (Fostamatinib) diffusion extracellular to periplasm | R788 (Fostamatinib) [extracellular space] <-> R788 (Fostamatinib) [periplasm] | several | - | - | -
Riboflavin diffusion extracellular to periplasm | Riboflavin [extracellular space] <-> Riboflavin [periplasm] | several | - | - | -
riboflavin transport in via proton symport reversible, periplasmatic | H+ [periplasm] + Riboflavin [periplasm] <-> H+ [cytosol] + Riboflavin [cytosol] | several | - | - | -
Salicin diffusion extracellular to periplasm | Salicin [extracellular space] <-> Salicin [periplasm] | several | - | - | -
salicin transport via PEP:Pyr PTS, periplasmatic | Phosphoenolpyruvate [cytosol] + Salicin [periplasm] -> Pyruvate [cytosol] + Salicin 6-phosphate [cytosol] | several | - | - | -
D-glucitol diffusion extracellular to periplasm | D-glucitol [extracellular space] <-> D-glucitol [periplasm] | several | - | - | -
D sorbitol transport via PEPPyr PTS, periplasmatic | Phosphoenolpyruvate [cytosol] + D-glucitol [periplasm] -> Pyruvate [cytosol] + D-Sorbitol 6-phosphate [cytosol] | several | - | - | -
L-serine diffusion extracellular to periplasm | L-serine [extracellular space] <-> L-serine [periplasm] | several | - | - | -
L-serine reversible transport via proton symport, periplasmatic | H+ [periplasm] + L-serine [periplasm] <-> H+ [cytosol] + L-serine [cytosol] | several | - | - | -
Siroheme diffusion extracellular to periplasm | Siroheme [extracellular space] <-> Siroheme [periplasm] | several | - | - | -
Siroheme transport via ABC system, periplasmatic | ATP [cytosol] + H2O [cytosol] + Siroheme [periplasm] -> ADP [cytosol] + H+ [cytosol] + phosphate [cytosol] + Siroheme [cytosol] | several | - | - | -
sulfate diffusion extracellular to periplasm | sulfate [extracellular space] <-> sulfate [periplasm] | several | - | - | -
sulfate transport in via proton symport, periplasmatic | H+ [periplasm] + sulfate [periplasm] <-> H+ [cytosol] + sulfate [cytosol] | several | - | - | -
Spermidine diffusion extracellular to periplasm | Spermidine [extracellular space] <-> Spermidine [periplasm] | several | - | - | -
spermidine transport via ABC system, periplasmatic | ATP [cytosol] + H2O [cytosol] + Spermidine [periplasm] -> ADP [cytosol] + H+ [cytosol] + phosphate [cytosol] + Spermidine [cytosol] | several | 3.6.3.31 | - | -
Succinate diffusion extracellular to periplasm | Succinate [extracellular space] <-> Succinate [periplasm] | several | - | - | -
succinate transport via proton symport, periplasmatic | H+ [periplasm] + Succinate [periplasm] <-> H+ [cytosol] + Succinate [cytosol] | several | - | - | -
Sucrose diffusion extracellular to periplasm | Sucrose [extracellular space] <-> Sucrose [periplasm] | several | - | - | -
sucrose transport via PEP:Pyr PTS, periplasmatic | Phosphoenolpyruvate [cytosol] + Sucrose [periplasm] -> Pyruvate [cytosol] + Sucrose 6-phosphate [cytosol] | several | - | - | -
sulfoacetate diffusion extracellular to periplasm | sulfoacetate [extracellular space] <-> sulfoacetate [periplasm] | several | - | - | -
sulfoacetate transport via ABC system, periplasmatic | ATP [cytosol] + H2O [cytosol] + sulfoacetate [periplasm] -> ADP [cytosol] + H+ [cytosol] + phosphate [cytosol] + sulfoacetate [cytosol] | several | - | - | -
Taurine diffusion extracellular to periplasm | Taurine [extracellular space] <-> Taurine [periplasm] | several | - | - | -
taurine transport via ABC system, periplasmatic | ATP [cytosol] + H2O [cytosol] + Taurine [periplasm] -> ADP [cytosol] + H+ [cytosol] + phosphate [cytosol] + Taurine [cytosol] | several | 3.6.3.36 | - | -
Thiamin diffusion extracellular to periplasm | Thiamin [extracellular space] <-> Thiamin [periplasm] | several | - | - | -
Thiamine Transport in via Proton Antiport, periplasmatic | H+ [cytosol] + Thiamin [periplasm] <-> H+ [periplasm] + Thiamin [cytosol] | several | - | - | -
Thymidine diffusion extracellular to periplasm | Thymidine [extracellular space] <-> Thymidine [periplasm] | several | - | - | -
Thymidine Transport in via Proton Symport Reversible, periplasmatic | H+ [periplasm] + Thymidine [periplasm] <-> H+ [cytosol] + Thymidine [cytosol] | several | - | - | -
Trehalose diffusion extracellular to periplasm | Trehalose [extracellular space] <-> Trehalose [periplasm] | several | - | - | -
trehalose transport via PEP:Pyr PTS, periplasmatic | Phosphoenolpyruvate [cytosol] + Trehalose [periplasm] -> Pyruvate [cytosol] + alpha,alpha-Trehalose 6-phosphate [cytosol] | several | 2.7.1.69 | - | -
L-tryptophan diffusion extracellular to periplasm | L-tryptophan [extracellular space] <-> L-tryptophan [periplasm] | several | - | - | -
L-tryptophan reversible transport via proton symport, periplasmatic | H+ [periplasm] + L-tryptophan [periplasm] <-> H+ [cytosol] + L-tryptophan [cytosol] | several | - | - | -
tetradecanoate (n-C14:0) diffusion extracellular to periplasm | tetradecanoate (n-C14:0) [extracellular space] <-> tetradecanoate (n-C14:0) [periplasm] | several | - | - | -
Tetradecanoate transport via proton symport, periplasmatic | H+ [periplasm] + tetradecanoate (n-C14:0) [periplasm] -> H+ [cytosol] + tetradecanoate (n-C14:0) [cytosol] | several | - | - | -
L-tyrosine diffusion extracellular to periplasm | L-tyrosine [extracellular space] <-> L-tyrosine [periplasm] | several | - | - | -
uracil diffusion extracellular to periplasm | uracil [extracellular space] <-> uracil [periplasm] | several | - | - | -
uracil transport in via proton symport, periplasmatic | H+ [periplasm] + uracil [periplasm] -> H+ [cytosol] + uracil [cytosol] | several | - | - | -
Urea diffusion extracellular to periplasm | Urea [extracellular space] <-> Urea [periplasm] | several | - | - | -
L-valine diffusion extracellular to periplasm | L-valine [extracellular space] <-> L-valine [periplasm] | several | - | - | -
L-valine transport via ABC system, periplasmatic | ATP [cytosol] + H2O [cytosol] + L-valine [periplasm] -> ADP [cytosol] + H+ [cytosol] + phosphate [cytosol] + L-valine [cytosol] | several | - | - | -
L-valine reversible transport via proton symport, periplasmatic | H+ [periplasm] + L-valine [periplasm] <-> H+ [cytosol] + L-valine [cytosol] | several | - | - | -
Xanthine diffusion extracellular to periplasm | Xanthine [extracellular space] <-> Xanthine [periplasm] | several | - | - | -
xanthine transport in via proton symport, periplasmatic | H+ [periplasm] + Xanthine [periplasm] -> H+ [cytosol] + Xanthine [cytosol] | several | - | - | -
Zinc diffusion extracellular to periplasm | Zinc [extracellular space] <-> Zinc [periplasm] | several | - | - | -
zinc transport via ABC system, periplasmatic | ATP [cytosol] + H2O [cytosol] + Zinc [periplasm] -> ADP [cytosol] + H+ [cytosol] + phosphate [cytosol] + Zinc [cytosol] | several | 3.6.3.5 | - | -
Diffusion, periplasmatic | Pyridoxal 5-phosphate [periplasm] <-> Pyridoxal 5-phosphate [cytosol] | several | - | - | -